# Cell cycle organisation > mitosis and meiosis > meiotic recombination > meiotic crossover > class I interference-sensitive crossover pathway > accessory protein (BVF1)

Organism: Oryza alta
Source: MapMan bin assignment (PLAZA 5.0)

Genes assigned to this bin (2):
- GWHGAZTO033554
- GWHGAZTO082566

Identifier: 13.3.5.5.1.9
Parent bin: Cell cycle organisation > mitosis and meiosis > meiotic recombination > meiotic crossover > class I interference-sensitive crossover pathway
